Tetrahydrobiopterin biosynthesis in Scaptodrosophila lebanonensis

Class: Cofactor biosynthesis. Proteins placed by automatic annotation (unreviewed entries).

Other members. Genes: LOC115625915 (A0A6J2TLT3)
